Nitrogen metabolism - Paracoccus jeotgali
KEGG pathway paru00910
Organism: Paracoccus jeotgali (Prokaryotes > Bacteria > Alphaproteobacteria > Paracoccus)
Projected from a reference pathway through KEGG orthologs, so not all of it need apply to this organism.
Class: Metabolism > Energy metabolism

Denitrification, nitrate => nitrogen (module M00529, partly present)
1. Nitrate <=> Nitrite. Reaction R00798. No gene is listed for this step.
2. Nitrite => Nitric oxide. Nitric oxide + H2O + Ferricytochrome c <=> Nitrite + Ferrocytochrome c + H+ (R00783, EC 1.7.2.1). Catalysed by nitrite reductase (NO-forming) / hydroxylamine reductase: CYR75_02415. Alternatively: Nitric oxide + H2O + Oxidized azurin <=> Nitrite + Reduced azurin + H+ (R00785, EC 1.7.2.1). Catalysed by nitrite reductase (NO-forming) / hydroxylamine reductase: CYR75_02415.
3. Nitric oxide => Nitrous oxide. 2 Nitric oxide + 2 Ferrocytochrome c + 2 H+ <=> Nitrous oxide + 2 Ferricytochrome c + H2O (R00294, EC 1.7.2.5). Catalysed by nitric oxide reductase subunit C: CYR75_02435; nitric oxide reductase subunit B: CYR75_02440.
4. Nitrous oxide => Nitrogen. Nitrogen + 2 Ferricytochrome c + H2O <=> Nitrous oxide + 2 Ferrocytochrome c + 2 H+ (R02804, EC 1.7.2.4). Catalysed by nitrous-oxide reductase: nosZ (CYR75_14580).

Further reactions
* Ammonia => L-Glutamine. ATP + L-Glutamate + Ammonia <=> ADP + Orthophosphate + L-Glutamine (R00253, EC 6.3.1.2). Catalysed by glutamine synthetase: CYR75_09755, CYR75_09785, glnA (CYR75_10675), glnA (CYR75_15300).
* L-Glutamate <=> Ammonia. L-Glutamate + NAD+ + H2O <=> 2-Oxoglutarate + Ammonia + NADH + H+ (R00243, EC 1.4.1.3). Catalysed by glutamate dehydrogenase (NAD(P)+): CYR75_09640.
* L-Glutamate <=> Ammonia. L-Glutamate + NADP+ + H2O <=> 2-Oxoglutarate + Ammonia + NADPH + H+ (R00248, EC 1.4.1.13, 1.4.1.3, 1.4.1.4). Catalysed by glutamate dehydrogenase (NAD(P)+): CYR75_09640; glutamate dehydrogenase (NADP+): CYR75_10615; glutamate synthase (NADPH) large chain: CYR75_15305; glutamate synthase (NADPH) small chain: CYR75_15310.
* L-Glutamine => L-Glutamate. 2 L-Glutamate + NADP+ <=> L-Glutamine + 2-Oxoglutarate + NADPH + H+ (R00114, EC 1.4.1.13). Catalysed by glutamate synthase (NADPH) large chain: CYR75_15305; glutamate synthase (NADPH) small chain: CYR75_15310.
* CO2 => HCO3-. HCO3- + H+ <=> CO2 + H2O (R10092, EC 4.2.1.1). Catalysed by carbonic anhydrase: CYR75_10055.
* Hydroxylamine => Ammonia. Ammonia + NAD+ + H2O <=> Hydroxylamine + NADH + H+ (R00143, EC 1.7.99.1). Catalysed by nitrite reductase (NO-forming) / hydroxylamine reductase: CYR75_02415.
* 2-Nitropropane => Nitrite. Ethylnitronate + Oxygen + Reduced FMN <=> Acetaldehyde + Nitrite + FMN + H2O (R00025, EC 1.13.12.16). Catalysed by nitronate monooxygenase: CYR75_13825, CYR75_11750, CYR75_13665.
* Nitrile => Ammonia. Nitrile + 2 H2O <=> Carboxylate + Ammonia (R00540, EC 3.5.5.1). Catalysed by nitrilase: CYR75_13455.
